Phosphotransferase system (PTS) - Dietzia kunjamensis
KEGG pathway dkn02060
Organism: Dietzia kunjamensis (Prokaryotes > Bacteria > Actinomycetota > Dietzia)
The steps and any description are KEGG's general ones. This genome's genes are matched to them by orthology.
Class: Environmental Information Processing > Membrane transport

The phosphoenolpyruvate (PEP)-dependent phosphotransferase system (PTS) is a major mechanism used by bacteria for uptake of carbohydrates, particularly hexoses, hexitols, and disaccharides, where the source of energy is from PEP. The PTS consists of two general components, enzyme I (EI) and histidine phosphocarrier protein (HPr), and of membrane-bound sugar specific permeases (enzymes II). Each enzyme II (EII) complex consists of one or two hydrophobic integral membrane domains (domains C and D) and two hydrophilic domains (domains A and B). EII complexes may exist as distinct proteins or as a single multidomain protein. The PTS catalyzes the uptake of carbohydrates and their conversion into their respective phosphoesters during transport. There are four successive phosphoryl transfers in the PTS. Initial autophosphorylation of EI, using PEP as a substrate, is followed by transfer of the phosphoryl group from EI to HPr. EIIA catalyzes the self-phosphoryl transfer from HPr after which the phosphoryl group is transferred to histidine or cysteine residues of EIIB. The sugar is transported through the membrane-bound EIIC and is phosphorylated by the appropriate sugar-specific EIIB.

## Interactions and regulation (reference wiring, genes placed by orthology)
* Key: -> activation, -| inhibition, => induced expression, =| repressed expression, --- binding, -+- dissociation, ..> indirect effect, -/- lost interaction, ... state change.
* NHB83_16570 [ptsI] -> NHB83_16590 [ptsH] (phosphorylation)
* NHB83_16590 [ptsH] -> NHB83_16585 [fruA] (phosphorylation)
* NHB83_16580 [fruK] is linked to beta-D-Fructose 1,6-bisphosphate (relation type not given)

## Genes
* NHB83_16570: PEP-utilizing enzyme [K08483; EC 2.7.3.9]
* NHB83_16580: 1-phosphofructokinase family hexose kinase [K00882; EC 2.7.1.56]
* NHB83_16585: fructose-specific PTS transporter subunit EIIC [K02770; EC 2.7.1.202]
* NHB83_16590: HPr family phosphocarrier protein [K02784]

## Compounds on the reference map, across all species
Pyruvate; D-Glucose; Ascorbate; Phosphoenolpyruvate; Sucrose; D-Glucose 6-phosphate; D-Fructose; D-Galactose; N-Acetyl-D-glucosamine; D-Mannose; Cellobiose; Maltose; Lactose; D-Mannose 6-phosphate; D-Glucosamine; D-Glucosamine 6-phosphate; D-Fructose 1,6-bisphosphate; N-Acetyl-D-glucosamine 6-phosphate; Mannitol; D-Mannitol 1-phosphate; alpha,alpha'-Trehalose 6-phosphate; Nitrogen; D-Sorbitol; alpha,alpha-Trehalose; D-Fructose 1-phosphate; Sorbitol 6-phosphate; D-Galactose 6-phosphate; N-Acetyl-D-galactosamine; Salicin; Sorbose; Chitobiose; Galactitol; D-Glucoside; D-Galactosamine; N-Acetylmuramate; Sorbose 1-phosphate; Maltose 6'-phosphate; 2-Amino-2-deoxy-D-gluconate; 6-Phospho-beta-D-glucosyl-(1,4)-D-glucose; Lactose 6'-phosphate; Arbutin; Arbutin 6-phosphate; Salicin 6-phosphate; Galactitol 1-phosphate; N-Acetyl-D-galactosamine 6-phosphate; D-Galactosamine 6-phosphate; 2-O-(alpha-D-Mannosyl)-D-glycerate; L-Ascorbate 6-phosphate; Fructoselysine; Fructoselysine 6-phosphate; Sucrose 6-phosphate; N-Acetylmuramic acid 6-phosphate; 2-O-(6-Phospho-alpha-mannosyl)-D-glycerate; D-Glucosaminate-6-phosphate; Glucoselysine; Glucoselysine-6-phosphate; N,N'-Diacetylchitobiose 6'-phosphate

## Related pathways
* Fructose and mannose metabolism
